IMP biosynthesis via de novo pathway in Nitrobacter vulgaris

Class: Purine metabolism. Proteins placed by automatic annotation (unreviewed entries).

Sub-pathway: IMP from 5-formamido-1-(5-phospho-D-ribosyl)imidazole-4-carboxamide
Step 1 of 1: IMP cyclohydrolase (EC 3.5.4.10); phosphoribosylaminoimidazolecarboxamide formyltransferase (EC 2.1.2.3). Genes: purH (B2M20_01020, A0A1V4I2X6)
  IMP + H2O = 5-formamido-1-(5-phospho-D-ribosyl)imidazole-4-carboxamide [RHEA:18445]
  (6R)-10-formyltetrahydrofolate + 5-amino-1-(5-phospho-beta-D-ribosyl)imidazole-4-carboxamide = 5-formamido-1-(5-phospho-D-ribosyl)imidazole-4-carboxamide + (6S)-5,6,7,8-tetrahydrofolate [RHEA:22192]

Sub-pathway: N(1)-(5-phospho-D-ribosyl)glycinamide from 5-phospho-alpha-D-ribose 1-diphosphate
Step 1 of 2: amidophosphoribosyltransferase (EC 2.4.2.14). Genes: purF (B2M20_11060, A0A1V4HXG1)
  5-phospho-beta-D-ribosylamine + L-glutamate + diphosphate = 5-phospho-alpha-D-ribose 1-diphosphate + L-glutamine + H2O [RHEA:14905]
Step 2 of 2: phosphoribosylamine--glycine ligase (EC 6.3.4.13). Genes: purD (B2M20_13685, A0A1V4HWF6)
  5-phospho-beta-D-ribosylamine + glycine + ATP = N(1)-(5-phospho-beta-D-ribosyl)glycinamide + ADP + phosphate + H(+) [RHEA:17453]

Sub-pathway: N(2)-formyl-N(1)-(5-phospho-D-ribosyl)glycinamide from N(1)-(5-phospho-D-ribosyl)glycinamide (10-formyl THF route)
Step 1 of 1: phosphoribosylglycinamide formyltransferase 1 (EC 2.1.2.2). Genes: purN (B2M20_08430, A0A1V4HZ21)
  N(1)-(5-phospho-beta-D-ribosyl)glycinamide + (6R)-10-formyltetrahydrofolate = N(2)-formyl-N(1)-(5-phospho-beta-D-ribosyl)glycinamide + (6S)-5,6,7,8-tetrahydrofolate + H(+) [RHEA:15053]

Sub-pathway: 5-amino-1-(5-phospho-D-ribosyl)imidazole from N(2)-formyl-N(1)-(5-phospho-D-ribosyl)glycinamide
Step 1 of 2: phosphoribosylformylglycinamidine synthase (EC 6.3.5.3). Genes: purS (B2M20_07480, A0A1V4HZD5), purL (B2M20_07495, A0A1V4I0G1)
  N(2)-formyl-N(1)-(5-phospho-beta-D-ribosyl)glycinamide + L-glutamine + ATP + H2O = 2-formamido-N(1)-(5-O-phospho-beta-D-ribosyl)acetamidine + L-glutamate + ADP + phosphate + H(+) [RHEA:17129]
Step 1 of 2: phosphoribosylformylglycinamidine synthase (EC 6.3.5.3); glutaminase (EC 3.5.1.2). Genes: purQ (B2M20_07485, A0A1V4HZA8)
  N(2)-formyl-N(1)-(5-phospho-beta-D-ribosyl)glycinamide + L-glutamine + ATP + H2O = 2-formamido-N(1)-(5-O-phospho-beta-D-ribosyl)acetamidine + L-glutamate + ADP + phosphate + H(+) [RHEA:17129]
  L-glutamine + H2O = L-glutamate + NH4(+) [RHEA:15889]
Step 2 of 2: phosphoribosylformylglycinamidine cyclo-ligase (EC 6.3.3.1). Genes: purM (B2M20_08425, A0A1V4I039)
  2-formamido-N(1)-(5-O-phospho-beta-D-ribosyl)acetamidine + ATP = 5-amino-1-(5-phospho-beta-D-ribosyl)imidazole + ADP + phosphate + H(+) [RHEA:23032]

Sub-pathway: 5-amino-1-(5-phospho-D-ribosyl)imidazole-4-carboxylate from 5-amino-1-(5-phospho-D-ribosyl)imidazole (N5-CAIR route)
Step 1 of 2: 5-(carboxyamino)imidazole ribonucleotide synthase (EC 6.3.4.18). Genes: purK (B2M20_05475, A0A1V4I1A5)
  5-amino-1-(5-phospho-beta-D-ribosyl)imidazole + hydrogencarbonate + ATP = 5-carboxyamino-1-(5-phospho-D-ribosyl)imidazole + ADP + phosphate + 2 H(+) [RHEA:19317]
Step 2 of 2: 5-(carboxyamino)imidazole ribonucleotide mutase (EC 5.4.99.18). Genes: purE (B2M20_05480, A0A1V4I062)
  5-carboxyamino-1-(5-phospho-D-ribosyl)imidazole + H(+) = 5-amino-1-(5-phospho-D-ribosyl)imidazole-4-carboxylate [RHEA:13193]

Sub-pathway: 5-amino-1-(5-phospho-D-ribosyl)imidazole-4-carboxamide from 5-amino-1-(5-phospho-D-ribosyl)imidazole-4-carboxylate
Step 1 of 2: phosphoribosylaminoimidazolesuccinocarboxamide synthase (EC 6.3.2.6). Genes: purC (B2M20_07475, A0A1V4HZB0)
  5-amino-1-(5-phospho-D-ribosyl)imidazole-4-carboxylate + L-aspartate + ATP = (2S)-2-[5-amino-1-(5-phospho-beta-D-ribosyl)imidazole-4-carboxamido]succinate + ADP + phosphate + 2 H(+) [RHEA:22628]
Step 2 of 2: adenylosuccinate lyase (EC 4.3.2.2). Genes: B2M20_11475 (A0A1V4HXF4)
  (2S)-2-[5-amino-1-(5-phospho-beta-D-ribosyl)imidazole-4-carboxamido]succinate = 5-amino-1-(5-phospho-beta-D-ribosyl)imidazole-4-carboxamide + fumarate [RHEA:23920]
  N(6)-(1,2-dicarboxyethyl)-AMP = fumarate + AMP [RHEA:16853]

Sub-pathway: formate from 10-formyl-5,6,7,8-tetrahydrofolate
Step 1 of 1: formyltetrahydrofolate deformylase (EC 3.5.1.10). Genes: purU (B2M20_12790, A0A1V4HVR1)
  (6R)-10-formyltetrahydrofolate + H2O = (6S)-5,6,7,8-tetrahydrofolate + formate + H(+) [RHEA:19833]
